Organism: Haematococcus lacustris. Proteins placed by automatic annotation (unreviewed entries).

Member: 2-(3-amino-3-carboxypropyl)histidine synthase (EC 2.5.1.108). Genes: HaLaN_01746 (A0A699YA42)
  L-histidyl-[translation elongation factor 2] + S-adenosyl-L-methionine = 2-[(3S)-amino-3-carboxypropyl]-L-histidyl-[translation elongation factor 2] + S-methyl-5'-thioadenosine + H(+) [RHEA:36783]
Member: diphthine methyl ester synthase (EC 2.1.1.314). Genes: HaLaN_01882 (A0A699YAP2)
  2-[(3S)-amino-3-carboxypropyl]-L-histidyl-[translation elongation factor 2] + 4 S-adenosyl-L-methionine = diphthine methyl ester-[translation elongation factor 2] + 4 S-adenosyl-L-homocysteine + 3 H(+) [RHEA:42652]
Other members. Genes: HaLaN_00745 (A0A699YST2)

Pathway: peptidyl-diphthamide biosynthesis (protein modification) in Haematococcus lacustris.
